RNA processing > pre-RNA splicing > U12-type-intron-specific minor spliceosome
Arabidopsis thaliana, MapMan bin assignment (MapMan store resource 532)

Identifier: 16.1.2
Parent bin: RNA processing > pre-RNA splicing
Child terms with annotated genes: RNA processing > pre-RNA splicing > U12-type-intron-specific minor spliceosome > U11 small nuclear ribonucleoprotein particle (snRNP) (3); RNA processing > pre-RNA splicing > U12-type-intron-specific minor spliceosome > U11/U12 small nuclear ribonucleoprotein particle (snRNP) (4); RNA processing > pre-RNA splicing > U12-type-intron-specific minor spliceosome > splicing factor (RGH3) (1); RNA processing > pre-RNA splicing > U12-type-intron-specific minor spliceosome > splicing factor (RBM48) (2)

RNA processing > pre-RNA splicing > U12-type-intron-specific minor spliceosome > U11 small nuclear ribonucleoprotein particle (snRNP) (3):
- AT3G04160 (U11/U12 small nuclear ribonucleoprotein)
- AT2G46200 (U11/U12 small nuclear ribonucleoprotein)
- AT2G43370 (RNA-binding (RRM/RBD/RNP motifs) family protein)

RNA processing > pre-RNA splicing > U12-type-intron-specific minor spliceosome > U11/U12 small nuclear ribonucleoprotein particle (snRNP) (4):
- AT1G09230 (RNA-binding (RRM/RBD/RNP motifs) family protein)
- AT3G07860 (Ubiquitin-like superfamily protein)
- AT5G26749 (C2H2 and C2HC zinc fingers superfamily protein)
- U11/U12-31K (RNA recognition motif and CCHC-type zinc finger domains containing protein)

RNA processing > pre-RNA splicing > U12-type-intron-specific minor spliceosome > splicing factor (RGH3) (1):
AT1G10320

RNA processing > pre-RNA splicing > U12-type-intron-specific minor spliceosome > splicing factor (RBM48) (2):
- AT2G27790 (RNA-binding (RRM/RBD/RNP motifs) family protein)
- AT5G27300 (pentatricopeptide (PPR) repeat-containing protein)
